# Protein translocation > chloroplast > inner envelope TIC translocation system > AAA-ATPase motor complex

Organism: Erigeron canadensis
Source: MapMan bin assignment (PLAZA 5.0)

Protein translocation > chloroplast > inner envelope TIC translocation system > AAA-ATPase motor complex > FtsH12-FtsHi subcomplex (8):
- ECA232G1272
- ECA232G4082
- ECA232G4344
- ECA233G1045
- ECA233G4460
- ECA238G3930
- ECA240G0620
- ECA246G0065

Protein translocation > chloroplast > inner envelope TIC translocation system > AAA-ATPase motor complex > regulatory component YCF2 (2):
- ECA169G0002
- ECA074G0010

Protein translocation > chloroplast > inner envelope TIC translocation system > AAA-ATPase motor complex > malate dehydrogenase component (2):
- ECA232G2061
- ECA247G1529

Identifier: 23.1.3.4
Parent bin: Protein translocation > chloroplast > inner envelope TIC translocation system
Child terms with annotated genes: Protein translocation > chloroplast > inner envelope TIC translocation system > AAA-ATPase motor complex > FtsH12-FtsHi subcomplex (8); Protein translocation > chloroplast > inner envelope TIC translocation system > AAA-ATPase motor complex > regulatory component YCF2 (2); Protein translocation > chloroplast > inner envelope TIC translocation system > AAA-ATPase motor complex > malate dehydrogenase component (2)
